Pathway: Naphthalene degradation - Bordetella parapertussis 12822
KEGG pathway bpa00626
Organism: Bordetella parapertussis 12822 (Prokaryotes > Bacteria > Betaproteobacteria > Bordetella)
Genes are placed on KEGG's reference pathway by orthology. The organism may not use every step.
Class: Metabolism > Xenobiotics biodegradation and metabolism

## Reactions
- Naphthalene => cis-1,2-Dihydronaphthalene-1,2-diol. Naphthalene + Oxygen + NADH + H+ <=> cis-1,2-Dihydronaphthalene-1,2-diol + NAD+ (R02968, EC 1.14.12.12). Catalysed by naphthalene 1,2-dioxygenase ferredoxin component: ndoA (BPP2189).
- Salicylate => 2,5-Dihydroxybenzoate. Salicylate + NADH + Oxygen + H+ <=> 2,5-Dihydroxybenzoate + NAD+ + H2O (R07709, EC 1.14.13.172). Catalysed by naphthalene 1,2-dioxygenase ferredoxin component: ndoA.
- Salicylate => 2,5-Dihydroxybenzoate. Salicylate + NADPH + Oxygen + H+ <=> 2,5-Dihydroxybenzoate + NADP+ + H2O (R07710, EC 1.14.13.172). Catalysed by naphthalene 1,2-dioxygenase ferredoxin component: ndoA.
- 1-Methylnaphthalene => cis-1,2-Dihydroxy-1,2-dihydro-8-methylnaphthalene. 1-Methylnaphthalene + Oxygen + NADH + H+ <=> cis-1,2-Dihydroxy-1,2-dihydro-8-methylnaphthalene + NAD+ (R06909, EC 1.14.12.12). Catalysed by naphthalene 1,2-dioxygenase ferredoxin component: ndoA.
- 1-Hydroxymethylnaphthalene => 1-Naphthaldehyde. 1-Hydroxymethylnaphthalene + NAD+ <=> 1-Naphthaldehyde + NADH + H+ (R06917, EC 1.1.1.1). Catalysed by S-(hydroxymethyl)glutathione dehydrogenase / alcohol dehydrogenase: adhI (BPP4251).
- (2-Naphthyl)methanol => 2-Naphthaldehyde. (2-Naphthyl)methanol + NAD+ <=> 2-Naphthaldehyde + NADH + H+ (R06927, EC 1.1.1.1). Catalysed by S-(hydroxymethyl)glutathione dehydrogenase / alcohol dehydrogenase: adhI.
- (2-Naphthyl)methanol => cis-1,2-Dihydroxy-1,2-dihydro-7-hydroxymethylnaphthalene. (2-Naphthyl)methanol + Oxygen + NADH + H+ <=> cis-1,2-Dihydroxy-1,2-dihydro-7-hydroxymethylnaphthalene + NAD+ (R06930, EC 1.14.12.12). Catalysed by naphthalene 1,2-dioxygenase ferredoxin component: ndoA.
- 2-Methylnaphthalene => cis-1,2-Dihydroxy-1,2-dihydro-7-methylnaphthalene. 2-Methylnaphthalene + Oxygen + NADH + H+ <=> cis-1,2-Dihydroxy-1,2-dihydro-7-methylnaphthalene + NAD+ (R06937, EC 1.14.12.12). Catalysed by naphthalene 1,2-dioxygenase ferredoxin component: ndoA.
